One subsystem of EMBL GEMs Mycobacterium sinense JDM601, a genome-scale metabolic model of Mycobacterium sinense JDM601: 5 reactions and 4 genes.
The model file names no subsystems; reactions are grouped by the subsystem or pathway that their identifiers have in BiGG, VMH, KEGG or MetaCyc, so a group may be only a fragment of its pathway.

- H2O + 2-Methylprop-2-enoyl-CoA -> (S)-3-Hydroxyisobutyryl-CoA in the cytosol. 3-hydroxyacyl-CoA dehydratase (3-hydroxyisobutyryl-CoA) (mitochondria) (EC 4.2.1.17), no gene assigned.
- H2O + Trans-2-Methylbut-2-enoyl-CoA <-> (S)-3-Hydroxy-2-methylbutyryl-CoA in the cytosol. 2 Methylprop 2 enoyl CoA  2 Methylbut 2 enoyl CoA (EC 4.2.1.17), encoded by WP_013830352.1 or WP_013830574.1.
- NAD+ + (S)-3-Hydroxy-2-methylbutyryl-CoA <-> H+ + NADH + 2-Methyl-3-acetoacetyl-CoA in the cytosol. 3 hydroxyacyl CoA dehydrogenase  2 Methylacetoacetyl CoA (EC 1.1.1.35), no gene assigned.
- CoA + 2-Methyl-3-acetoacetyl-CoA -> Acetyl-CoA + Propanoyl-CoA in the cytosol. 2-Methylacetyl-CoA thiolase (EC 2.3.1.9), encoded by WP_013827962.1 or WP_013830334.1.
- (S)-3-Methyl-2-oxopentanoate + CoA + NAD+ -> CO2 + NADH + 2-Methylbutanoyl-CoA in the cytosol. 2-oxoisovalerate dehydrogenase (acylating; 3-methyl-2-oxopentanoate) (EC 1.2.1.25), no gene assigned.

Subsystem: Valine, leucine and isoleucine degradation